A KEGG organism pathway
Organism: Mycobacterium pseudoshottsii (Prokaryotes > Bacteria > Actinomycetota > Mycobacterium)
Derived from the reference map by orthology, which does not show that the pathway is active here.

Reactions
* L-Glutamate => gamma-L-Glutamyl-L-cysteine. ATP + L-Glutamate + L-Cysteine <=> ADP + Orthophosphate + gamma-L-Glutamyl-L-cysteine (R00894, EC 6.3.2.2). Catalysed by glutamate---cysteine ligase: egtA (MPSD_02540); glutamate---cysteine ligase / carboxylate-amine ligase: MPSD_08670.
* 5-Oxoproline => L-Glutamate. ATP + 5-Oxoproline + 2 H2O <=> ADP + Orthophosphate + L-Glutamate (R00251, EC 3.5.2.9). Catalysed by 5-oxoprolinase (ATP-hydrolysing) subunit A: MPSD_52770.
* Glutathione => Cys-Gly + L-Glutamate. Glutathione + H2O <=> Cys-Gly + L-Glutamate (R00494, EC 3.4.19.13). Catalysed by gamma-glutamyltranspeptidase / glutathione hydrolase: ggtB (MPSD_37800), ggtA (MPSD_51100).
* Cys-Gly => Glycine + L-Cysteine. Cys-Gly + H2O <=> L-Cysteine + Glycine (R00899, EC 3.4.11.1, 3.4.11.2). Catalysed by leucyl aminopeptidase: pepA_2 (MPSD_33410); aminopeptidase N: pepN (MPSD_38760).
* Glutathione + L-Amino acid => (5-L-Glutamyl)-L-amino acid + Cys-Gly. Glutathione + L-Amino acid <=> Cys-Gly + (5-L-Glutamyl)-L-amino acid (R01262, EC 2.3.2.2). Catalysed by gamma-glutamyltranspeptidase / glutathione hydrolase: ggtB, ggtA.
* R-S-Glutathione => R-S-Cysteinylglycine + L-Glutamate. R-S-Glutathione + H2O <=> R-S-Cysteinylglycine + L-Glutamate (R03916, EC 2.3.2.2). Catalysed by gamma-glutamyltranspeptidase / glutathione hydrolase: ggtB, ggtA.
* R-S-Cysteinylglycine => S-Substituted L-cysteine + Glycine. R-S-Cysteinylglycine + H2O <=> S-Substituted L-cysteine + Glycine (R04951, EC 3.4.11.1, 3.4.11.2). Catalysed by leucyl aminopeptidase: pepA_2; aminopeptidase N: pepN.
* NADP+ => NADPH. Isocitrate + NADP+ <=> 2-Oxoglutarate + CO2 + NADPH + H+ (R00267, EC 1.1.1.42). Catalysed by isocitrate dehydrogenase: icd2 (MPSD_01560).
* NADP+ => NADPH. 6-Phospho-D-gluconate + NADP+ <=> D-Ribulose 5-phosphate + CO2 + NADPH + H+ (R01528, EC 1.1.1.44). Catalysed by 6-phosphogluconate dehydrogenase: gnd1 (MPSD_27940), gnd2 (MPSD_44810).
* NADP+ => NADPH. beta-D-Glucose 6-phosphate + NADP+ <=> D-Glucono-1,5-lactone 6-phosphate + NADPH + H+ (R02736, EC 1.1.1.363, 1.1.1.49). Catalysed by glucose-6-phosphate 1-dehydrogenase: zwf2 (MPSD_22810), zwf1 (MPSD_44820).
* Putrescine => Spermidine. S-Adenosylmethioninamine + Putrescine <=> 5'-Methylthioadenosine + Spermidine (R01920, EC 2.5.1.16). Catalysed by spermidine synthase: speE (MPSD_21450).
* Cadaverine => Aminopropylcadaverine. S-Adenosylmethioninamine + Cadaverine <=> 5'-Methylthioadenosine + Aminopropylcadaverine (R08359, EC 2.5.1.16). Catalysed by spermidine synthase: speE.

Name of this pathway: Glutathione metabolism - Mycobacterium pseudoshottsii
KEGG pathway mpse00480
Class: Metabolism > Metabolism of other amino acids
